A KEGG organism pathway
Organism: Streptomyces niveus (Prokaryotes > Bacteria > Actinomycetota > Streptomyces)
Genes are placed on KEGG's reference pathway by orthology. The organism may not use every step.

[Reactions]
Dolichyl phosphate D-mannose + [Protein]-L-serine => (Man)1 (Ser/Thr)1. Dolichyl phosphate D-mannose + [Protein]-L-serine <=> Dolichyl phosphate + G13027 (R07620, EC 2.4.1.109). Catalysed by dolichyl-phosphate-mannose-protein mannosyltransferase: BBN63_20740.

The pathway described above: Mannose type O-glycan biosynthesis - Streptomyces niveus
KEGG pathway snw00515
Class: Metabolism > Glycan biosynthesis and metabolism
